Glycerophospholipid metabolism in Chlamydia suis
Subsystem of EMBL GEMs Chlamydia suis, a genome-scale metabolic model of Chlamydia suis. It holds 121 reactions and 12 genes.
The model file names no subsystems; reactions are grouped by the subsystem or pathway that their identifiers have in BiGG, VMH, KEGG or MetaCyc, so a group may be only a fragment of its pathway.

reaction | equation | compartment | EC | gene rule | PMID
2-acyl-glycerophospho-ethanolamine acyltransferase (n-C12:0) | 2-Acyl-sn-glycero-3-phosphoethanolamine (n-C12:0) + ATP + Dodecanoate (n-C12:0) => AMP + Phosphatidylethanolamine (didodecanoyl, n-C12:0) + Diphosphate | cytosol | - | B6E82_RS04385 | -
2-acyl-glycerophospho-ethanolamine acyltransferase (n-C14:0) | 2-Acyl-sn-glycero-3-phosphoethanolamine (n-C14:0) + ATP + Tetradecanoate (n-C14:0) => AMP + Phosphatidylethanolamine (ditetradecanoyl, n-C14:0) + Diphosphate | cytosol | - | B6E82_RS04385 | -
2-acyl-glycerophospho-ethanolamine acyltransferase (n-C16:0) | 2-Acyl-sn-glycero-3-phosphoethanolamine (n-C16:0) + ATP + Hexadecanoate (n-C16:0) => AMP + Phosphatidylethanolamine (dihexadecanoyl, n-C16:0) + Diphosphate | cytosol | 2.3.1.40 | B6E82_RS04385 | -
2-acyl-glycerophospho-glycerol acyltransferase (n-C12:0) | 2-Acyl-sn-glycero-3-phosphoglycerol (n-C12:0) + ATP + Dodecanoate (n-C12:0) => AMP + Phosphatidylglycerol (didodecanoyl, n-C12:0) + Diphosphate | cytosol | - | B6E82_RS04385 | -
2-acyl-glycerophospho-glycerol acyltransferase (n-C14:0) | 2-Acyl-sn-glycero-3-phosphoglycerol (n-C14:0) + ATP + Tetradecanoate (n-C14:0) => AMP + Phosphatidylglycerol (ditetradecanoyl, n-C14:0) + Diphosphate | cytosol | - | B6E82_RS04385 | -
2-acyl-glycerophospho-glycerol acyltransferase (n-C16:0) | 2-Acyl-sn-glycero-3-phosphoglycerol (n-C16:0) + ATP + Hexadecanoate (n-C16:0) => AMP + Phosphatidylglycerol (dihexadecanoyl, n-C16:0) + Diphosphate | cytosol | - | B6E82_RS04385 | -
Acyl-(acyl carrier protein):phosphate acyltransferase (C12:0) | Dodecanoyl-ACP (n-C12:0ACP) + H+ + Phosphate => Acyl carrier protein + Dodecanoly-phosphate (n-C12:0) | cytosol | - | plsX or (WP_080121287.1 and plsX) | -
Acyl-phosphate:glycerol-3-phosphate acyltransferase (C12:0) | Dodecanoly-phosphate (n-C12:0) + Glycerol 3-phosphate => 1-dodecanoyl-sn-glycerol 3-phosphate + H+ + Phosphate | cytosol | - | - | -
1-tetradecanoyl-sn-glycerol 3-phosphate O-acyltransferase (n-C12:0) | 1-dodecanoyl-sn-glycerol 3-phosphate + Dodecanoyl-ACP (n-C12:0ACP) => Acyl carrier protein + 1,2-didodecanoyl-sn-glycerol 3-phosphate | cytosol | 2.3.1.51 | WP_080133098.1 | -
CDP-diacylglycerol synthetase (n-C12:0) | CTP + H+ + 1,2-didodecanoyl-sn-glycerol 3-phosphate => CDP-1,2-didodecanoylglycerol + Diphosphate | cytosol | 2.7.7.41 | WP_035406621.1 | -
Phosphatidylglycerol synthase (n-C12:0) | CDP-1,2-didodecanoylglycerol + Glycerol 3-phosphate => CMP + H+ + Phosphatidylglycerophosphate (didodecanoyl, n-C12:0) | cytosol | 2.7.8.5 | WP_080133108.1 or WP_080133208.1 | -
Phosphatidylserine syntase (n-C12:0) | CDP-1,2-didodecanoylglycerol + L-Serine => CMP + H+ + Phosphatidylserine (didodecanoyl, n-C12:0) | cytosol | 2.7.8.8 | - | -
Phosphatidylserine decarboxylase (n-C12:0) | H+ + Phosphatidylserine (didodecanoyl, n-C12:0) => CO2 + Phosphatidylethanolamine (didodecanoyl, n-C12:0) | cytosol | 4.1.1.65 | WP_080121661.1 | -
Acyl-(acyl carrier protein):phosphate acyltransferase (C14:0) | H+ + Myristoyl-ACP (n-C14:0ACP) + Phosphate => Acyl carrier protein + Tetradecanoyl-phosphate (n-C14:0) | cytosol | - | plsX or (WP_080121287.1 and plsX) | -
Acyl-phosphate:glycerol-3-phosphate acyltransferase (C14:0) | Glycerol 3-phosphate + Tetradecanoyl-phosphate (n-C14:0) => 1-tetradecanoyl-sn-glycerol 3-phosphate + H+ + Phosphate | cytosol | - | - | -
1-tetradecanoyl-sn-glycerol 3-phosphate O-acyltransferase (n-C14:0) | 1-tetradecanoyl-sn-glycerol 3-phosphate + Myristoyl-ACP (n-C14:0ACP) => Acyl carrier protein + 1,2-ditetradecanoyl-sn-glycerol 3-phosphate | cytosol | 2.3.1.51 | WP_080133098.1 | -
CDP-diacylglycerol synthetase (n-C14:0) | CTP + H+ + 1,2-ditetradecanoyl-sn-glycerol 3-phosphate => CDP-1,2-ditetradecanoylglycerol + Diphosphate | cytosol | 2.7.7.41 | WP_035406621.1 | -
Phosphatidylglycerol synthase (n-C14:0) | CDP-1,2-ditetradecanoylglycerol + Glycerol 3-phosphate => CMP + H+ + Phosphatidylglycerophosphate (ditetradecanoyl, n-C14:0) | cytosol | - | WP_080133108.1 or WP_080133208.1 | -
Phosphatidylserine syntase (n-C14:0) | CDP-1,2-ditetradecanoylglycerol + L-Serine => CMP + H+ + Phosphatidylserine (ditetradecanoyl, n-C14:0) | cytosol | - | - | -
Phosphatidylserine decarboxylase (n-C14:0) | H+ + Phosphatidylserine (ditetradecanoyl, n-C14:0) => CO2 + Phosphatidylethanolamine (ditetradecanoyl, n-C14:0) | cytosol | - | WP_080121661.1 | -
Acyl-(acyl carrier protein):phosphate acyltransferase (C14:1) | H+ + Phosphate + Cis-tetradec-7-enoyl-[acyl-carrier protein] (n-C14:1) => Acyl carrier protein + Tetradecanoyl-phosphate (n-C14:1) | cytosol | - | plsX or (WP_080121287.1 and plsX) | -
Acyl-phosphate:glycerol-3-phosphate acyltransferase (C14:1) | Glycerol 3-phosphate + Tetradecanoyl-phosphate (n-C14:1) => 1-tetradec-7-enoyl-sn-glycerol 3-phosphate + H+ + Phosphate | cytosol | - | - | -
1-tetradec-7-enoyl-sn-glycerol 3-phosphate O-acyltransferase (n-C14:1) | 1-tetradec-7-enoyl-sn-glycerol 3-phosphate + Cis-tetradec-7-enoyl-[acyl-carrier protein] (n-C14:1) => Acyl carrier protein + 1,2-ditetradec-7-enoyl-sn-glycerol 3-phosphate | cytosol | 2.3.1.51 | WP_080133098.1 | -
CDP-diacylglycerol synthetase (n-C14:1) | CTP + H+ + 1,2-ditetradec-7-enoyl-sn-glycerol 3-phosphate => CDP-1,2-ditetradec-7-enoylglycerol + Diphosphate | cytosol | 2.7.7.41 | WP_035406621.1 | -
Phosphatidylglycerol synthase (n-C14:1) | CDP-1,2-ditetradec-7-enoylglycerol + Glycerol 3-phosphate => CMP + H+ + Phosphatidylglycerophosphate (ditetradec-7-enoyl, n-C14:1) | cytosol | - | WP_080133108.1 | -
Acyl-(acyl carrier protein):phosphate acyltransferase (C16:0) | H+ + Palmitoyl-ACP (n-C16:0ACP) + Phosphate => Acyl carrier protein + Hexadecanoyl-phosphate (n-C16:0) | cytosol | - | plsX or (WP_080121287.1 and plsX) | -
Acyl-phosphate:glycerol-3-phosphate acyltransferase (C16:0) | Glycerol 3-phosphate + Hexadecanoyl-phosphate (n-C16:0) => 1-hexadecanoyl-sn-glycerol 3-phosphate + H+ + Phosphate | cytosol | - | - | -
1-hexadecanoyl-sn-glycerol 3-phosphate O-acyltransferase (n-C16:0) | 1-hexadecanoyl-sn-glycerol 3-phosphate + Palmitoyl-ACP (n-C16:0ACP) => Acyl carrier protein + 1,2-dihexadecanoyl-sn-glycerol 3-phosphate | cytosol | 2.3.1.51 | WP_080133098.1 | -
CDP-diacylglycerol synthetase (n-C16:0) | CTP + H+ + 1,2-dihexadecanoyl-sn-glycerol 3-phosphate => CDP-1,2-dihexadecanoylglycerol + Diphosphate | cytosol | 2.7.7.41 | WP_035406621.1 | -
Phosphatidylglycerol synthase (n-C16:0) | CDP-1,2-dihexadecanoylglycerol + Glycerol 3-phosphate => CMP + H+ + Phosphatidylglycerophosphate (dihexadecanoyl, n-C16:0) | cytosol | 2.7.8.5 | WP_080133108.1 or WP_080133208.1 | -
Phosphatidylserine syntase (n-C16:0) | CDP-1,2-dihexadecanoylglycerol + L-Serine => CMP + H+ + Phosphatidylserine (dihexadecanoyl, n-C16:0) | cytosol | 2.7.8.8 | B6E82_RS04660 | -
Phosphatidylserine decarboxylase (n-C16:0) | H+ + Phosphatidylserine (dihexadecanoyl, n-C16:0) => CO2 + Phosphatidylethanolamine (dihexadecanoyl, n-C16:0) | cytosol | 4.1.1.65 | WP_080121661.1 | -
Acyl-(acyl carrier protein):phosphate acyltransferase (C16:1) | H+ + Cis-hexadec-9-enoyl-[acyl-carrier protein] (n-C16:1) + Phosphate => Acyl carrier protein + Hexadecanoyl-phosphate (n-C16:1) | cytosol | - | plsX or (WP_080121287.1 and plsX) | -
Acyl-phosphate:glycerol-3-phosphate acyltransferase (C16:1) | Glycerol 3-phosphate + Hexadecanoyl-phosphate (n-C16:1) => 1-hexadec-9-enoyl-sn-glycerol 3-phosphate + H+ + Phosphate | cytosol | - | - | -
1-hexadec-7-enoyl-sn-glycerol 3-phosphate O-acyltransferase (n-C16:1) | 1-hexadec-9-enoyl-sn-glycerol 3-phosphate + Cis-hexadec-9-enoyl-[acyl-carrier protein] (n-C16:1) => Acyl carrier protein + 1,2-dihexadec-9-enoyl-sn-glycerol 3-phosphate | cytosol | 2.3.1.51 | WP_080133098.1 | -
CDP-diacylglycerol synthetase (n-C16:1) | CTP + H+ + 1,2-dihexadec-9-enoyl-sn-glycerol 3-phosphate => CDP-1,2-dihexadec-9-enoylglycerol + Diphosphate | cytosol | 2.7.7.41 | WP_035406621.1 | -
Phosphatidylglycerol synthase (n-C16:1) | CDP-1,2-dihexadec-9-enoylglycerol + Glycerol 3-phosphate => CMP + H+ + Phosphatidylglycerophosphate (dihexadec-9-enoyl, n-C16:1) | cytosol | 2.7.8.5 | WP_080133108.1 or WP_080133208.1 | -
Acyl-(acyl carrier protein):phosphate acyltransferase (C18:0) | H+ + Octadecanoyl-ACP (n-C18:0ACP) + Phosphate => Acyl carrier protein + Octadecanoyl-phosphate (n-C18:0) | cytosol | - | plsX or (WP_080121287.1 and plsX) | -
Acyl-phosphate:glycerol-3-phosphate acyltransferase (C18:0) | Glycerol 3-phosphate + Octadecanoyl-phosphate (n-C18:0) => 1-octadecanoyl-sn-glycerol 3-phosphate + H+ + Phosphate | cytosol | - | - | -
1-octadecanoyl-sn-glycerol 3-phosphate O-acyltransferase (n-C18:0) | 1-octadecanoyl-sn-glycerol 3-phosphate + Octadecanoyl-ACP (n-C18:0ACP) => Acyl carrier protein + 1,2-dioctadecanoyl-sn-glycerol 3-phosphate | cytosol | 2.3.1.51 | WP_080133098.1 | -
CDP-diacylglycerol synthetase (n-C18:0) | CTP + H+ + 1,2-dioctadecanoyl-sn-glycerol 3-phosphate => CDP-1,2-dioctadecanoylglycerol + Diphosphate | cytosol | 2.7.7.41 | WP_035406621.1 | -
Phosphatidylglycerol synthase (n-C18:0) | CDP-1,2-dioctadecanoylglycerol + Glycerol 3-phosphate => CMP + H+ + Phosphatidylglycerophosphate (dioctadecanoyl, n-C18:0) | cytosol | 2.7.8.5 | WP_080133108.1 or WP_080133208.1 | -
Phosphatidylserine syntase (n-C18:0) | CDP-1,2-dioctadecanoylglycerol + L-Serine => CMP + H+ + Phosphatidylserine (dioctadecanoyl, n-C18:0) | cytosol | 2.7.8.8 | B6E82_RS04660 | -
Phosphatidylserine decarboxylase (n-C18:0) | H+ + Phosphatidylserine (dioctadecanoyl, n-C18:0) => CO2 + Phosphatidylethanolamine (dioctadecanoyl, n-C18:0) | cytosol | 4.1.1.65 | WP_080121661.1 | -
Acylphosphatase (C18:0) | H2O + Octadecanoyl-phosphate (n-C18:0) => 2 H+ + Octadecanoate (n-C18:0) + Phosphate | cytosol | - | - | -
2-acyl-glycerophospho-ethanolamine acyltransferase (n-C18:0) | 2-Acyl-sn-glycero-3-phosphoethanolamine (n-C18:0) + ATP + Octadecanoate (n-C18:0) => AMP + Phosphatidylethanolamine (dioctadecanoyl, n-C18:0) + Diphosphate | cytosol | 2.3.1.40 | B6E82_RS04385 | -
2-acyl-glycerophospho-glycerol acyltransferase (n-C18:0) | 2-Acyl-sn-glycero-3-phosphoglycerol (n-C18:0) + ATP + Octadecanoate (n-C18:0) => AMP + Phosphatidylglycerol (dioctadecanoyl, n-C18:0) + Diphosphate | cytosol | - | B6E82_RS04385 | -
Acyl-(acyl carrier protein):phosphate acyltransferase (C18:1) | H+ + Cis-octadec-11-enoyl-[acyl-carrier protein] (n-C18:1) + Phosphate => Acyl carrier protein + Octadecanoyl-phosphate (n-C18:1) | cytosol | - | plsX or (WP_080121287.1 and plsX) | -
Acyl-phosphate:glycerol-3-phosphate acyltransferase (C18:1) | Glycerol 3-phosphate + Octadecanoyl-phosphate (n-C18:1) => 1-octadec-11-enoyl-sn-glycerol 3-phosphate + H+ + Phosphate | cytosol | - | - | -
1-octadec-7-enoyl-sn-glycerol 3-phosphate O-acyltransferase (n-C18:1) | 1-octadec-11-enoyl-sn-glycerol 3-phosphate + Cis-octadec-11-enoyl-[acyl-carrier protein] (n-C18:1) => Acyl carrier protein + 1,2-dioctadec-11-enoyl-sn-glycerol 3-phosphate | cytosol | 2.3.1.51 | WP_080133098.1 | -
CDP-diacylglycerol synthetase (n-C18:1) | CTP + H+ + 1,2-dioctadec-11-enoyl-sn-glycerol 3-phosphate => CDP-1,2-dioctadec-11-enoylglycerol + Diphosphate | cytosol | 2.7.7.41 | WP_035406621.1 | -
Phosphatidylglycerol synthase (n-C18:1) | CDP-1,2-dioctadec-11-enoylglycerol + Glycerol 3-phosphate => CMP + H+ + Phosphatidylglycerophosphate (dioctadec-11-enoyl, n-C18:1) | cytosol | 2.7.8.5 | WP_080133108.1 or WP_080133208.1 | -
Phosphatidylserine syntase (n-C18:1) | CDP-1,2-dioctadec-11-enoylglycerol + L-Serine => CMP + H+ + Phosphatidylserine (dioctadec-11-enoyl, n-C18:1) | cytosol | 2.7.8.8 | - | -
Phosphatidylserine decarboxylase (n-C18:1) | H+ + Phosphatidylserine (dioctadec-11-enoyl, n-C18:1) => CO2 + Phosphatidylethanolamine (dioctadec-11-enoyl, n-C18:1) | cytosol | 4.1.1.65 | WP_080121661.1 | -
Diacylglycerol kinase (n-C12:0) | 1,2-Diacyl-sn-glycerol (didodecanoyl, n-C12:0) + ATP => ADP + H+ + 1,2-didodecanoyl-sn-glycerol 3-phosphate | cytosol | - | - | -
Diacylglycerol kinase (n-C14:0) | 1,2-Diacyl-sn-glycerol (ditetradecanoyl, n-C14:0) + ATP => ADP + H+ + 1,2-ditetradecanoyl-sn-glycerol 3-phosphate | cytosol | - | - | -
Diacylglycerol kinase (n-C14:1) | 1,2-Diacyl-sn-glycerol (ditetradec-7-enoyl, n-C14:1) + ATP => ADP + H+ + 1,2-ditetradec-7-enoyl-sn-glycerol 3-phosphate | cytosol | - | - | -
Diacylglycerol kinase (n-C16:0) | 1,2-Diacyl-sn-glycerol (dihexadecanoyl, n-C16:0) + ATP => ADP + H+ + 1,2-dihexadecanoyl-sn-glycerol 3-phosphate | cytosol | 2.7.1.107 | - | -
Diacylglycerol kinase (n-C18:0) | 1,2-Diacyl-sn-glycerol (dioctadecanoyl, n-C18:0) + ATP => ADP + H+ + 1,2-dioctadecanoyl-sn-glycerol 3-phosphate | cytosol | - | - | -
Diacylglycerol kinase (n-C18:1) | 1,2-Diacyl-sn-glycerol (dioctadec-11-enoyl, n-C18:1) + ATP => ADP + H+ + 1,2-dioctadec-11-enoyl-sn-glycerol 3-phosphate | cytosol | - | - | -
Lysophospholipase L2 (2-acylglycerophosphotidate, n-C16:1) | 2-hexadec-9-enoyl-sn-glycerol 3-phosphate + H2O => Glycerol 3-phosphate + 2 H+ + Hexadecenoate (n-C16:1) | cytosol | - | - | -
Glycerol-3-phosphate dehydrogenase (NAD) | Glycerol 3-phosphate + NAD+ <=> Dihydroxyacetone phosphate + H+ + NADH | cytosol | 1.1.1.94 | B6E82_RS03920 | -
Glycerol-3-phosphate dehydrogenase (NADP) | Dihydroxyacetone phosphate + H+ + NADPH => Glycerol 3-phosphate + NADP+ | cytosol | 1.1.1.94 | B6E82_RS03920 | -
2-acyl-glycerophospho-ethanolamine acyltransferase (n-C16:1) | 2-Acyl-sn-glycero-3-phosphoethanolamine (n-C16:1) + ATP + Hexadecenoate (n-C16:1) => AMP + Phosphatidylethanolamine (dihexadec-9enoyl, n-C16:1) + Diphosphate | cytosol | - | B6E82_RS04385 | -
2-acyl-glycerophospho-glycerol acyltransferase (n-C16:1) | 2-Acyl-sn-glycero-3-phosphoglycerol (n-C16:1) + ATP + Hexadecenoate (n-C16:1) => AMP + Phosphatidylglycerol (dihexadec-9-enoyl, n-C16:1) + Diphosphate | cytosol | - | B6E82_RS04385 | -
Lysophospholipase L2 (2-acylglycerophosphoethanolamine, n-C18:1) | 2-Acyl-sn-glycero-3-phosphoethanolamine (n-C18:1) + H2O => Sn-Glycero-3-phosphoethanolamine + H+ + Octadecenoate (n-C18:1) | cytosol | - | - | -
Glycerophosphodiester phosphodiesterase (Glycerophosphoethanolamine) | Sn-Glycero-3-phosphoethanolamine + H2O => Ethanolamine + Glycerol 3-phosphate + H+ | cytosol | 3.1.4.46 | - | -
2-acyl-glycerophospho-ethanolamine acyltransferase (n-C18:1) | 2-Acyl-sn-glycero-3-phosphoethanolamine (n-C18:1) + ATP + Octadecenoate (n-C18:1) => AMP + Phosphatidylethanolamine (dioctadec-11-enoyl, n-C18:1) + Diphosphate | cytosol | - | B6E82_RS04385 | -
2-acyl-glycerophospho-glycerol acyltransferase (n-C18:1) | 2-Acyl-sn-glycero-3-phosphoglycerol (n-C18:1) + ATP + Octadecenoate (n-C18:1) => AMP + Phosphatidylglycerol (dioctadec-11-enoyl, n-C18:1) + Diphosphate | cytosol | - | B6E82_RS04385 | -
Lysophospholipase L2 (2-acylglycerophosphoglycerol, n-C14:1) | 2-Acyl-sn-glycero-3-phosphoglycerol (n-C14:1) + H2O => Glycerophosphoglycerol + H+ + Tetradecenoate (n-C14:1) | cytosol | - | - | -
Glycerophosphodiester phosphodiesterase (Glycerophosphoglycerol) | Glycerophosphoglycerol + H2O => Glycerol + Glycerol 3-phosphate + H+ | cytosol | 3.1.4.46 | - | -
2-acyl-glycerophospho-ethanolamine acyltransferase (n-C14:1) | 2-Acyl-sn-glycero-3-phosphoethanolamine (n-C14:1) + ATP + Tetradecenoate (n-C14:1) => AMP + Phosphatidylethanolamine (ditetradec-7-enoyl, n-C14:1) + Diphosphate | cytosol | - | B6E82_RS04385 | -
2-acyl-glycerophospho-glycerol acyltransferase (n-C14:1) | 2-Acyl-sn-glycero-3-phosphoglycerol (n-C14:1) + ATP + Tetradecenoate (n-C14:1) => AMP + Phosphatidylglycerol (ditetradec-7-enoyl, n-C14:1) + Diphosphate | cytosol | - | B6E82_RS04385 | -
Phosphatidate phosphatase (periplasmic, n-C14:1) | H2O + 1,2-ditetradec-7-enoyl-sn-glycerol 3-phosphate => 1,2-Diacyl-sn-glycerol (ditetradec-7-enoyl, n-C14:1) + Phosphate | periplasm | - | - | -
Phosphatidylglycerol phosphate phosphatase (periplasm, n-C14:0) | H2O + Phosphatidylglycerophosphate (didodecanoyl, n-C12:0) => Phosphatidylglycerol (didodecanoyl, n-C12:0) + Phosphate | periplasm | 3.1.3.27 | - | -
Cardiolipin synthase (periplasmic, n-C12:0) | 2 Phosphatidylglycerol (didodecanoyl, n-C12:0) <=> Cardiolipin (tetradodecanoyl, n-C12:0) + Glycerol | periplasm | - | WP_080132892.1 or WP_080133257.1 | -
Cardiolipin hydrolase (periplasm, n-C12:0) | Cardiolipin (tetradodecanoyl, n-C12:0) + H2O => H+ + 1,2-didodecanoyl-sn-glycerol 3-phosphate + Phosphatidylglycerol (didodecanoyl, n-C12:0) | periplasm | - | - | -
Phosphatidate phosphatase (periplasmic, n-C12:0) | H2O + 1,2-didodecanoyl-sn-glycerol 3-phosphate => 1,2-Diacyl-sn-glycerol (didodecanoyl, n-C12:0) + Phosphate | periplasm | - | - | -
Phospholipase A1 (phosphatidylglycerol, n-C12:0) (periplasm) | H2O + Phosphatidylglycerol (didodecanoyl, n-C12:0) => 2-Acyl-sn-glycero-3-phosphoglycerol (n-C12:0) + Dodecanoate (n-C12:0) + H+ | periplasm | - | - | -
Cardiolipin synthase (periplasmic, n-C14:0) | 2 Phosphatidylglycerol (ditetradecanoyl, n-C14:0) <=> Cardiolipin (tetratetradecanoyl, n-C14:0) + Glycerol | periplasm | - | WP_080132892.1 or WP_080133257.1 | -
Cardiolipin hydrolase (periplasm, n-C14:0) | Cardiolipin (tetratetradecanoyl, n-C14:0) + H2O => H+ + 1,2-ditetradecanoyl-sn-glycerol 3-phosphate + Phosphatidylglycerol (ditetradecanoyl, n-C14:0) | periplasm | - | - | -
Phosphatidate phosphatase (periplasmic, n-C14:0) | H2O + 1,2-ditetradecanoyl-sn-glycerol 3-phosphate => 1,2-Diacyl-sn-glycerol (ditetradecanoyl, n-C14:0) + Phosphate | periplasm | - | - | -
Phospholipase A1 (phosphatidylglycerol, n-C14:0) (periplasm) | H2O + Phosphatidylglycerol (ditetradecanoyl, n-C14:0) => 2-Acyl-sn-glycero-3-phosphoglycerol (n-C14:0) + H+ + Tetradecanoate (n-C14:0) | periplasm | - | - | -
Cardiolipin synthase (periplasmic, n-C16:0) | 2 Phosphatidylglycerol (dihexadecanoyl, n-C16:0) <=> Cardiolipin (tetrahexadecanoyl, n-C16:0) + Glycerol | periplasm | - | WP_080132892.1 or WP_080133257.1 | -
Cardiolipin hydrolase (periplasm, n-C16:0) | Cardiolipin (tetrahexadecanoyl, n-C16:0) + H2O => H+ + 1,2-dihexadecanoyl-sn-glycerol 3-phosphate + Phosphatidylglycerol (dihexadecanoyl, n-C16:0) | periplasm | - | - | -
Phosphatidate phosphatase (periplasmic, n-C16:0) | H2O + 1,2-dihexadecanoyl-sn-glycerol 3-phosphate => 1,2-Diacyl-sn-glycerol (dihexadecanoyl, n-C16:0) + Phosphate | periplasm | 3.1.3.4 | - | -
Phospholipase A1 (phosphatidylglycerol, n-C16:0) (periplasm) | H2O + Phosphatidylglycerol (dihexadecanoyl, n-C16:0) => 2-Acyl-sn-glycero-3-phosphoglycerol (n-C16:0) + H+ + Hexadecanoate (n-C16:0) | periplasm | - | - | -
Cardiolipin synthase (periplasmic, n-C16:1) | 2 Phosphatidylglycerol (dihexadec-9-enoyl, n-C16:1) <=> Cardiolipin (tetrahexadec-9-enoyl, n-C16:1) + Glycerol | periplasm | - | WP_080132892.1 or WP_080133257.1 | -
Cardiolipin hydrolase (periplasm, n-C16:1) | Cardiolipin (tetrahexadec-9-enoyl, n-C16:1) + H2O => H+ + 1,2-dihexadec-9-enoyl-sn-glycerol 3-phosphate + Phosphatidylglycerol (dihexadec-9-enoyl, n-C16:1) | periplasm | - | - | -
Phospholipase A1 (phosphatidate, n-C16:1) (periplasm) | H2O + 1,2-dihexadec-9-enoyl-sn-glycerol 3-phosphate => 2-hexadec-9-enoyl-sn-glycerol 3-phosphate + Hexadecenoate (n-C16:1) | periplasm | - | - | -
Phospholipase A1 (phosphatidylglycerol, n-C16:1) (periplasm) | H2O + Phosphatidylglycerol (dihexadec-9-enoyl, n-C16:1) => 2-Acyl-sn-glycero-3-phosphoglycerol (n-C16:1) + H+ + Hexadecenoate (n-C16:1) | periplasm | - | - | -
Cardiolipin synthase (periplasmic, n-C18:0) | 2 Phosphatidylglycerol (dioctadecanoyl, n-C18:0) <=> Cardiolipin (tetraoctadecanoyl, n-C18:0) + Glycerol | periplasm | - | WP_080132892.1 or WP_080133257.1 | -
Cardiolipin hydrolase (periplasm, n-C18:0) | Cardiolipin (tetraoctadecanoyl, n-C18:0) + H2O => H+ + 1,2-dioctadecanoyl-sn-glycerol 3-phosphate + Phosphatidylglycerol (dioctadecanoyl, n-C18:0) | periplasm | - | - | -
Phosphatidate phosphatase (periplasmic, n-C18:0) | H2O + 1,2-dioctadecanoyl-sn-glycerol 3-phosphate => 1,2-Diacyl-sn-glycerol (dioctadecanoyl, n-C18:0) + Phosphate | periplasm | - | - | -
Phospholipase A1 (phosphatidylglycerol, n-C18:0) (periplasm) | H2O + Phosphatidylglycerol (dioctadecanoyl, n-C18:0) => 2-Acyl-sn-glycero-3-phosphoglycerol (n-C18:0) + H+ + Octadecanoate (n-C18:0) | periplasm | - | - | -
Cardiolipin synthase (periplasmic, n-C18:1) | 2 Phosphatidylglycerol (dioctadec-11-enoyl, n-C18:1) <=> Cardiolipin (tetraoctadec-11-enoyl, n-C18:1) + Glycerol | periplasm | - | WP_080132892.1 or WP_080133257.1 | -
Cardiolipin hydrolase (periplasm, n-C18:1) | Cardiolipin (tetraoctadec-11-enoyl, n-C18:1) + H2O => H+ + 1,2-dioctadec-11-enoyl-sn-glycerol 3-phosphate + Phosphatidylglycerol (dioctadec-11-enoyl, n-C18:1) | periplasm | - | - | -
Phosphatidate phosphatase (periplasmic, n-C18:1) | H2O + 1,2-dioctadec-11-enoyl-sn-glycerol 3-phosphate => 1,2-Diacyl-sn-glycerol (dioctadec-11-enoyl, n-C18:1) + Phosphate | periplasm | - | - | -
Phospholipase A1 (phosphatidylglycerol, n-C18:1) (periplasm) | H2O + Phosphatidylglycerol (dioctadec-11-enoyl, n-C18:1) => 2-Acyl-sn-glycero-3-phosphoglycerol (n-C18:1) + H+ + Octadecenoate (n-C18:1) | periplasm | - | - | -
Phosphatidylglycerol phosphate phosphatase (periplasm, n-C14:0) | H2O + Phosphatidylglycerophosphate (ditetradecanoyl, n-C14:0) => Phosphatidylglycerol (ditetradecanoyl, n-C14:0) + Phosphate | periplasm | - | - | -
Phosphatidylglycerol phosphate phosphatase (periplasm, n-C14:1) | H2O + Phosphatidylglycerophosphate (ditetradec-7-enoyl, n-C14:1) => Phosphatidylglycerol (ditetradec-7-enoyl, n-C14:1) + Phosphate | periplasm | - | - | -
Phospholipase A1 (phosphatidylglycerol, n-C14:1) (periplasm) | H2O + Phosphatidylglycerol (ditetradec-7-enoyl, n-C14:1) => 2-Acyl-sn-glycero-3-phosphoglycerol (n-C14:1) + H+ + Tetradecenoate (n-C14:1) | periplasm | - | - | -
Phosphatidylglycerol phosphate phosphatase (periplasm, n-C16:0) | H2O + Phosphatidylglycerophosphate (dihexadecanoyl, n-C16:0) => Phosphatidylglycerol (dihexadecanoyl, n-C16:0) + Phosphate | periplasm | 3.1.3.27 | - | -
Phosphatidylglycerol phosphate phosphatase (periplasm, n-C16:1) | H2O + Phosphatidylglycerophosphate (dihexadec-9-enoyl, n-C16:1) => Phosphatidylglycerol (dihexadec-9-enoyl, n-C16:1) + Phosphate | periplasm | 3.1.3.27 | - | -
Phosphatidylglycerol phosphate phosphatase (periplasm, n-C18:0) | H2O + Phosphatidylglycerophosphate (dioctadecanoyl, n-C18:0) => Phosphatidylglycerol (dioctadecanoyl, n-C18:0) + Phosphate | periplasm | 3.1.3.27 | - | -
Phosphatidylglycerol phosphate phosphatase (periplasm, n-C18:1) | H2O + Phosphatidylglycerophosphate (dioctadec-11-enoyl, n-C18:1) => Phosphatidylglycerol (dioctadec-11-enoyl, n-C18:1) + Phosphate | periplasm | 3.1.3.27 | - | -
Phospholipase A1 (phosphatidylethanolamine, n-C12:0) (periplasm) | H2O + Phosphatidylethanolamine (didodecanoyl, n-C12:0) => 2-Acyl-sn-glycero-3-phosphoethanolamine (n-C12:0) + Dodecanoate (n-C12:0) + H+ | periplasm | - | - | -
Phospholipase A1 (phosphatidylethanolamine, n-C14:0) (periplasm) | H2O + Phosphatidylethanolamine (ditetradecanoyl, n-C14:0) => 2-Acyl-sn-glycero-3-phosphoethanolamine (n-C14:0) + H+ + Tetradecanoate (n-C14:0) | periplasm | - | - | -
Phospholipase A1 (phosphatidylethanolamine, n-C14:1) (periplasm) | H2O + Phosphatidylethanolamine (ditetradec-7-enoyl, n-C14:1) => 2-Acyl-sn-glycero-3-phosphoethanolamine (n-C14:1) + H+ + Tetradecenoate (n-C14:1) | periplasm | - | - | -
Phospholipase A1 (phosphatidylethanolamine, n-C16:1) (periplasm) | H2O + Phosphatidylethanolamine (dihexadec-9enoyl, n-C16:1) => 2-Acyl-sn-glycero-3-phosphoethanolamine (n-C16:1) + H+ + Hexadecenoate (n-C16:1) | periplasm | - | - | -
Phospholipase A1 (phosphatidylethanolamine, n-C18:1) (periplasm) | H2O + Phosphatidylethanolamine (dioctadec-11-enoyl, n-C18:1) => 2-Acyl-sn-glycero-3-phosphoethanolamine (n-C18:1) + H+ + Octadecenoate (n-C18:1) | periplasm | - | - | -
Phospholipase A2 (phosphatidylethanolamine, n-C12:0) (periplasm) | H2O + Phosphatidylethanolamine (didodecanoyl, n-C12:0) => 1-Acyl-sn-glycero-3-phosphoethanolamine (n-C12:0) + Dodecanoate (n-C12:0) + H+ | periplasm | - | - | -
Lysophospholipase L1 (2-acylglycerophosphoethanolamine, n-C12:0) (periplasm) | 1-Acyl-sn-glycero-3-phosphoethanolamine (n-C12:0) + H2O => Dodecanoate (n-C12:0) + Sn-Glycero-3-phosphoethanolamine + H+ | periplasm | - | - | -
Phospholipase A2 (phosphatidylethanolamine, n-C14:0) (periplasm) | H2O + Phosphatidylethanolamine (ditetradecanoyl, n-C14:0) => 1-Acyl-sn-glycero-3-phosphoethanolamine (n-C14:0) + H+ + Tetradecanoate (n-C14:0) | periplasm | - | - | -
Lysophospholipase L1 (2-acylglycerophosphoethanolamine, n-C14:0) (periplasm) | 1-Acyl-sn-glycero-3-phosphoethanolamine (n-C14:0) + H2O => Sn-Glycero-3-phosphoethanolamine + H+ + Tetradecanoate (n-C14:0) | periplasm | - | - | -
Phospholipase A2 (phosphatidylethanolamine, n-C16:0) (periplasm) | H2O + Phosphatidylethanolamine (dihexadecanoyl, n-C16:0) => 1-Acyl-sn-glycero-3-phosphoethanolamine (n-C16:0) + H+ + Hexadecanoate (n-C16:0) | periplasm | - | - | -
Lysophospholipase L1 (2-acylglycerophosphoethanolamine, n-C16:0) (periplasm) | 1-Acyl-sn-glycero-3-phosphoethanolamine (n-C16:0) + H2O => Sn-Glycero-3-phosphoethanolamine + H+ + Hexadecanoate (n-C16:0) | periplasm | - | - | -
Phospholipase A2 (phosphatidylethanolamine, n-C18:0) (periplasm) | H2O + Phosphatidylethanolamine (dioctadecanoyl, n-C18:0) => 1-Acyl-sn-glycero-3-phosphoethanolamine (n-C18:0) + H+ + Octadecanoate (n-C18:0) | periplasm | - | - | -
Lysophospholipase L1 (2-acylglycerophosphoethanolamine, n-C18:0) (periplasm) | 1-Acyl-sn-glycero-3-phosphoethanolamine (n-C18:0) + H2O => Sn-Glycero-3-phosphoethanolamine + H+ + Octadecanoate (n-C18:0) | periplasm | - | - | -
Phospholipase A2 (phosphatidylethanolamine, n-C18:1) (periplasm) | H2O + Phosphatidylethanolamine (dioctadec-11-enoyl, n-C18:1) => 1-Acyl-sn-glycero-3-phosphoethanolamine (n-C18:1) + H+ + Octadecenoate (n-C18:1) | periplasm | - | - | -
Lysophospholipase L1 (2-acylglycerophosphoethanolamine, n-C18:1) (periplasm) | 1-Acyl-sn-glycero-3-phosphoethanolamine (n-C18:1) + H2O => Sn-Glycero-3-phosphoethanolamine + H+ + Octadecenoate (n-C18:1) | periplasm | - | - | -